A KEGG organism pathway
Organism: Galendromus occidentalis (western predatory mite) (Eukaryotes > Animals > other Arthropods > Chelicerates)
Genes are placed on KEGG's reference pathway by orthology. The organism may not use every step.

[Genes]
- 100909207: mitochondrial inner membrane protein OXA1L [K03217]
- 100909350: mitochondrial inner membrane protein OXA1L [K03217]
- Srp54k (100903576): signal recognition particle 54 kDa protein [K03106; EC 3.6.5.4]
- Sec61alpha (100908819): protein transport protein Sec61 subunit alpha [K10956]
- 100904304: protein transport protein Sec61 subunit gamma [K07342]
- Trp1 (100909119): translocation protein SEC62 [K12275]
- 100904272: translocation protein SEC63 homolog [K09540]
- 100905252: translocation protein SEC63 homolog [K09540]
- Hsc70-3 (100901400): endoplasmic reticulum chaperone BiP [K09490; EC 5.6.1.10]
- Srp14 (100902003): signal recognition particle 14 kDa protein [K03104]
- Srp72 (100908068): signal recognition particle subunit SRP72 [K03108]
- Srp68 (100898795): signal recognition particle subunit SRP68 [K03107]
- 100900672: signal recognition particle 19 kDa protein [K03105]
- 100901917: signal recognition particle 19 kDa protein [K03105]
- SrpRalpha (100900065): signal recognition particle receptor subunit alpha homolog [K13431]
- SrpRbeta (100909343): signal recognition particle receptor subunit beta [K12272]
- 100898071: ATPase ASNA1 [K01551; EC 7.3.2.7, 7.3.-.-]
- 100906209: Golgi to ER traffic protein 4 homolog [K23387]
- 100904890: ubiquitin-like protein 4A [K23388]
- 100904006: tail-anchored protein insertion receptor WRB-like [K22384]
- 100907656: transmembrane protein 208 [K27164]
- Spase12 (100902605): signal peptidase complex subunit 1 [K12946; EC 3.4.-.-]
- Spase25 (100905109): probable signal peptidase complex subunit 2 [K12947; EC 3.4.-.-]
- Spase22-23 (100907211): signal peptidase complex subunit 3 [K12948; EC 3.4.-.-]
- twr (100905859): signal peptidase complex catalytic subunit SEC11A [K13280; EC 3.4.21.89]
- 100906007: signal peptidase complex catalytic subunit SEC11C [K13280; EC 3.4.21.89]
- 100903192: mitochondrial inner membrane protease subunit 1 [K09647; EC 3.4.21.-]
- 100902767: mitochondrial inner membrane protease subunit 2 [K09648; EC 3.4.21.-]

Name of this pathway: Protein export - Galendromus occidentalis (western predatory mite)
KEGG pathway goe03060
Class: Genetic Information Processing > Folding, sorting and degradation
